Methionine biosynthesis in Pyrococcus abyssi GE5 Orsay

Genome GCF_000195935.2 (Euryarchaeota); 4 of 10 orthologous groups present.

- ThrA, Homoserine dehydrogenase (COG0460; EC 1.1.1.3): PAB_RS04855 (WP_010868032.1, 318 aa)
  (1) L-homoserine + NAD(+) = L-aspartate 4-semialdehyde + NADH + H(+). (2) L-homoserine + NADP(+) = L-aspartate 4-semialdehyde + NADPH + H(+)
- MetC, Cystathionine gamma-synthase (COG0626; EC 2.5.1.48): PAB_RS04825 (WP_048146724.1, 367 aa)
  O-succinyl-L-homoserine + L-cysteine = L,L-cystathionine + succinate + H(+)
- MetE, Methionine synthase II (cobalamin-independent) (COG0620; EC 2.1.1.14): PAB_RS04835 (WP_010868028.1, 313 aa), PAB_RS04840 (WP_010868029.1, 338 aa)
  5-methyltetrahydropteroyltri-L-glutamate + L-homocysteine = tetrahydropteroyltri-L-glutamate + L-methionine
- MetK2, Archaeal S-adenosylmethionine synthetase (COG1812; EC 2.5.1.6): PAB_RS02005 (WP_048146541.1, 401 aa)
  L-methionine + ATP + H2O = S-adenosyl-L-methionine + phosphate + diphosphate
Not found in this genome: MetA (COG1897), MET2 (COG2021), MET17 (COG2873), MetH1 (COG0646), MetH2 (COG1410), MetK (COG0192)
